Organism: Thiohalospira halophila DSM 15071. Proteins placed by automatic annotation (unreviewed entries).

Sub-pathway: spermidine from putrescine
Step 1 of 1: spermidine synthase (EC 2.5.1.16). Genes: speE (SAMN05660831_02514, A0A1I1W442)
  S-adenosyl 3-(methylsulfanyl)propylamine + putrescine = S-methyl-5'-thioadenosine + spermidine + H(+) [RHEA:12721]

Pathway: spermidine biosynthesis (amine and polyamine biosynthesis) in Thiohalospira halophila DSM 15071.
